Pathway: Protein digestion and absorption - Petaurus breviceps papuanus (sugar glider)
KEGG pathway pbrv04974
Organism: Petaurus breviceps papuanus (sugar glider) (Eukaryotes > Animals > Mammals > other Metatheria)
Genes are placed on KEGG's reference pathway by orthology. The organism may not use every step.
Class: Organismal Systems > Digestive system

Protein is a dietary component essential for nutritional homeostasis in humans. Normally, ingested protein undergoes a complex series of degradative processes following the action of gastric, pancreatic and small intestinal enzymes. The result of this proteolytic activity is a mixture of amino acids and small peptides. Amino acids (AAs) are transported into the enterocyte (intestinal epithelial cell) by a variety of AA transporters that are specific for cationic (basic) AA, neutral AA, and anionic (acidic) AA. Small peptides are absorbed into enterocytes by the PEPT1 transporter. Inside enterocytes peptides are hydrolyzed, and the resulting amino acids are released together with those absorbed by AA transporters into blood via multiple, basolateral, AA transporters. Hydrolysis-resistant peptides, however, are transported out of the cells by a basolateral peptide transporter that has not been identified molecularly.

Genes
- DPP4 (138154812): dipeptidyl-peptidase 4 [K01278; EC 3.4.14.5]
- PRCP (138148318): lysosomal Pro-X carboxypeptidase [K01285; EC 3.4.16.2]
- CPB1 (138174406): carboxypeptidase B [K01291; EC 3.4.17.2]
- CPA2 (138160371): carboxypeptidase A2 [K01298; EC 3.4.17.15]
- CPB2 (138146767): carboxypeptidase B2 [K01300; EC 3.4.17.20]
- 138160738: chymotrypsin [K01310; EC 3.4.21.1]
- 138154294: pancreatic endopeptidase E [K01345; EC 3.4.21.70]
- MME (138157705): neprilysin [K01389; EC 3.4.24.11]
- MEP1A (138144602): meprin A [K01395; EC 3.4.24.18]
- FXYD2 (138148233): sodium/potassium-transporting ATPase subunit gamma (FXYD domain-containing ion transport regulator 2) [K01538]
- ATP1A2 (138141977): sodium/potassium-transporting ATPase subunit alpha [K01539; EC 7.2.2.13]
- 138141978: sodium/potassium-transporting ATPase subunit alpha [K01539; EC 7.2.2.13]
- ATP1A3 (138161887): sodium/potassium-transporting ATPase subunit alpha [K01539; EC 7.2.2.13]
- ATP1A1 (138162812): sodium/potassium-transporting ATPase subunit alpha [K01539; EC 7.2.2.13]
- ATP1B1 (138166251): sodium/potassium-transporting ATPase subunit beta [K01540]
- ATP1B4 (138172391): sodium/potassium-transporting ATPase subunit beta [K01540]
- ATP1B2 (138173978): sodium/potassium-transporting ATPase subunit beta [K01540]
- ATP1B3 (138174374): sodium/potassium-transporting ATPase subunit beta [K01540]
- KCNE3 (138148262): potassium voltage-gated channel Isk-related subfamily E member 3 [K04897]
- KCNK5 (138150167): potassium channel subfamily K member 5 [K04916]
- KCNN4 (138161869): potassium intermediate/small conductance calcium-activated channel subfamily N member 4 [K04945]
- KCNJ13 (138173260): potassium inwardly-rectifying channel subfamily J member 13 [K05006]
- SLC6A19 (138152504): solute carrier family 6 (neurotransmitter transporter) member 19 [K05334]
- SLC1A1 (138163244): excitatory amino acid transporter 3 [K05612]
- SLC1A5 (138161978): solute carrier family 1 (neutral amino acid transporter), member 5 [K05616]
- SLC8A1 (138148754): solute carrier family 8 (sodium/calcium exchanger) [K05849]
- SLC8A2 (138161993): solute carrier family 8 (sodium/calcium exchanger) [K05849]
- SLC8A3 (138164194): solute carrier family 8 (sodium/calcium exchanger) [K05849]
- COL1A1 (138143181): collagen type I alpha [K06236]
- COL1A2 (138166036): collagen type I alpha [K06236]
- COL4A2 (138165774): collagen type IV alpha [K06237]
- COL4A1 (138165775): collagen type IV alpha [K06237]
- COL4A5 (138170965): collagen type IV alpha [K06237]
- COL4A4 (138174349): collagen type IV alpha [K06237]
- COL4A3 (138174351): collagen type IV alpha [K06237]
- SLC3A2 (138144766): solute carrier family 3, member 2 [K06519]
- COL18A1 (138170810): collagen type XVIII alpha [K06823]
- COL17A1 (138169441): collagen type XVII alpha [K07603]
- COL9A2 (138146283): collagen type IX alpha [K08131]
- COL9A1 (138148106): collagen type IX alpha [K08131]
- COL9A3 (138149498): collagen type IX alpha [K08131]
- COL14A1 (138156127): collagen type XIV alpha [K08133]
- COL15A1 (138175318): collagen type XV alpha [K08135]
- SLC16A10 (138152946): MFS transporter, MCT family, solute carrier family 16 (monocarboxylic acid transporters), member 10 [K08187]
- 138160451: carboxypeptidase A1 [K08779; EC 3.4.17.1]
- CPA3 (138174408): carboxypeptidase A3 [K08780; EC 3.4.17.1]
- ACE2 (138171214): angiotensin-converting enzyme 2 [K09708; EC 3.4.17.23]
- SLC9A3 (138152372): solute carrier family 9 (sodium/hydrogen exchanger), member 3 [K12040]
- SLC7A8 (138168888): solute carrier family 7 (L-type amino acid transporter), member 8 [K13781]
- SLC7A9 (138157125): solute carrier family 7 (L-type amino acid transporter), member 9/15 [K13868]
- 138173078: solute carrier family 7 (L-type amino acid transporter), member 9/15 [K13868]
- SLC15A1 (138143016): solute carrier family 15 (oligopeptide transporter), member 1 [K14206]
- SLC38A2 (138165874): solute carrier family 38 (sodium-coupled neutral amino acid transporter), member 2 [K14207]
- XPNPEP2 (138150647): Xaa-Pro aminopeptidase 2 [K14208; EC 3.4.11.9]
- SLC3A1 (138148793): solute carrier family 3 (neutral and basic amino acid transporter), member 1 [K14210]
- ELN (138162384): elastin [K14211]
- COL13A1 (138148648): collagen type XIII alpha [K16617]
- COL7A1 (138167127): collagen type VII alpha [K16628]
- COL21A1 (138148029): collagen type XXI alpha [K16629]
- COL22A1 (138156046): collagen type XXII alpha [K16630]
- COL10A1 (138153245): collagen type X alpha [K19479]
- COL2A1 (138164612): collagen type II alpha [K19719]
- COL3A1 (138143329): collagen type III alpha [K19720]
- COL8A1 (138144046): collagen type VIII alpha [K23455]
- COL8A2 (138146203): collagen type VIII alpha [K23455]
- 138154906: collagen type XXVIII alpha [K23619]
- COL28A1 (138165986): collagen type XXVIII alpha [K23619]
- COL23A1 (138153486): collagen type XXIII alpha [K24355]
- COL25A1 (138170743): collagen type XXV alpha [K24356]
- COL20A1 (138149508): collagen type XX alpha [K24357]
